Organism: Panicum hallii var. hallii ("HAL2")

Inferred computationally, by protein orthology, from the curated rice pathway; names of forms and residue numbers follow that pathway's proteins.

Steps in order:

1. L-serine->ethanolamine+CO2
Equation: L-Ser → ETA + CO2
Takes place in: cytosol
Catalysed by: GQ55_1G256300, carboxy-lyase activity (EC 4.1.1)
Where:
  L-Ser = L-serine zwitterion
  ETA = ethanolaminium(1+)
Followed by: step 2

2. ethanolamine+ATP->phosphoryl-ethanolamine+ADP
Equation: ETA + ATP → PETA + ADP
Takes place in: cytosol
Catalysed by: Ethanolamine kinase, ethanolamine kinase activity (EC 2.7.1.82)
Where:
  PETA = O-phosphoethanolamine
  Ethanolamine kinase = any of GQ55_3G190200, GQ55_5G180600, GQ55_5G504500, GQ55_2G266900
Followed by: step 3

3. phosphoryl-ethanolamine+SAM->N-methylethanolamine phosphate+SAH
Equation: PETA + AdoMet → N-methylethanolamine phosphate + AdoHcy
Takes place in: cytosol
Where:
  AdoMet = S-adenosyl-L-methionine zwitterion
  AdoHcy = S-adenosyl-L-homocysteine zwitterion
Followed by: step 4

4. N-methylethanolamine phosphate+SAM->N-dimethylethanolamine phosphate+SAH
Equation: N-methylethanolamine phosphate + AdoMet → N,N-dimethylethanolamine phosphate + AdoHcy
Takes place in: cytosol
Catalysed by: Phosphoethanolamine N-methyltransferase, phosphoethanolamine N-methyltransferase activity (EC 2.1.1.103)
Where:
  Phosphoethanolamine N-methyltransferase = any of GQ55_3G182700, Homologues of Phosphoethanolamine N-methyltransferase
  Homologues of Phosphoethanolamine N-methyltransferase = any of GQ55_5G195200, GQ55_5G195300
Followed by: step 5

5. N-dimethylethanolamine phosphate+SAM->phosphoryl-choline+SAH
Equation: N,N-dimethylethanolamine phosphate + AdoMet → ChoP + AdoHcy
Takes place in: cytosol
Where:
  ChoP = phosphocholine

Genes (8): GQ55_1G256300, GQ55_2G266900, GQ55_3G182700, GQ55_3G190200, GQ55_5G180600, GQ55_5G195200, GQ55_5G195300, GQ55_5G504500

Name of the pathway: Choline biosynthesis I
Plant Reactome R-PHH-1119556; GO: choline biosynthetic process (GO:0042425)

Parent pathway: Fatty acid and lipid metabolism